Lyases: carbon-sulfur lyases (EC 4.4) in the metabolic network seed_Seed190485_4 of Xanthomonas campestris pv. campestris (strain ATCC 33913 / DSM 3586 / NCPPB 528 / LMG 568 / P 25)

- (R)-S-Lactoylglutathione methylglyoxal-lyase (isomerizing) (rxn01834): (R)-S-lactoylglutathione <=> methylglyoxal + glutathione [cytoplasm]. Genes: peg.633. EC 4.4.1.5
- L-cystathionine cysteine-lyase (deaminating; 2-oxobutanoate-forming) (rxn00742): D-cystathionine + H2O => 2-oxobutanoate + NH4(+) + L-cysteine [cytoplasm]. Genes: peg.659. EC 4.4.1.1
- L-Cysteine hydrogen-sulfide-lyase (deaminating; pyruvate-forming) (rxn00566): L-cysteine + H2O => hydrogen sulfide + H(+) + pyruvate + NH4(+) [cytoplasm]. Genes: peg.659. EC 4.4.1.28, 4.4.1.1, 4.4.1.13, 4.1.99.1
